Lipopolysaccharide Biosynthesis / Recycling in Cyclobacterium lianum CGMCC 1 6102
Subsystem of EMBL GEMs Cyclobacterium lianum CGMCC 1 6102, a genome-scale metabolic model of Cyclobacterium lianum CGMCC 1 6102. It holds 39 reactions and 18 genes.
The model file names no subsystems; reactions are grouped by the subsystem or pathway that their identifiers have in BiGG, VMH, KEGG or MetaCyc, so a group may be only a fragment of its pathway.

1. 3-deoxy -D-manno-octulosonic -acid 8-phosphate synthase (KDOPS), EC 2.5.1.55
   D-Arabinose 5-phosphate + H2O + Phosphoenolpyruvate -> 3-Deoxy-D-manno-octulosonate 8-phosphate + Phosphate  (cytosol)
   Genes: WP_073097147.1

2. 3-deoxy-manno-octulosonate-8-phosphatase (KDOPP), EC 3.1.3.45
   H2O + 3-Deoxy-D-manno-octulosonate 8-phosphate -> 3-Deoxy-D-manno-2-octulosonate + Phosphate  (cytosol)
   Genes: WP_073097145.1

3. 3-deoxy-manno-octulosonate cytidylyltransferase (KDOCT2), EC 2.7.7.38
   CTP + 3-Deoxy-D-manno-2-octulosonate -> CMP-3-deoxy-D-manno-octulosonate + Diphosphate  (cytosol)
   Genes: WP_073094141.1

4. 3-deoxy-D-manno-octulosonic acid transferase (MOAT), EC 2.4.99.12
   CMP-3-deoxy-D-manno-octulosonate + 2,3,2'3'-Tetrakis(beta-hydroxymyristoyl)-D-glucosaminyl-1,6-beta-D-glucosamine 1,4'-bisphosphate -> CMP + H+ + KDO-lipid IV(A)  (cytosol)
   Genes: WP_073095574.1

5. 3-deoxy-D-manno-octulosonic acid transferase (MOAT2), EC 2.4.99.13
   CMP-3-deoxy-D-manno-octulosonate + KDO-lipid IV(A) -> CMP + H+ + KDO(2)-lipid IV(A)  (cytosol)
   Genes: WP_073095574.1

6. 3-deoxy-D-manno-octulosonic acid transferase (glucosediaminyl) (MOAT2N)
   CMP-3-deoxy-D-manno-octulosonate + KDO-lipid IV(A) (glucosediaminyl) -> CMP + H+ + KDO(2)-lipid IV(A) (glucosediaminyl)  (cytosol)
   Genes: WP_073095574.1

7. Endotoxin Synthesis (lauroyl transferase) (glucosediaminyl) (EDTXS1N)
   Dodecanoyl-ACP (n-C12:0ACP) + KDO(2)-lipid IV(A) (glucosediaminyl) -> Acyl carrier protein + KDO(2)-lipid IV(A) with laurate (glucosediaminyl)  (cytosol)

8. UDP-N-acetylglucosamine acyltransferase (UAGAAT), EC 2.3.1.129
   (R)-3-Hydroxytetradecanoyl-[acyl-carrier protein] + UDP-N-acetyl-D-glucosamine <-> Acyl carrier protein + UDP-3-O-(3-hydroxytetradecanoyl)-N-acetylglucosamine  (cytosol)
   Genes: WP_073097067.1

9. UDP-2-N-acetylglucose-2,3-diamine acyltransferase (UAGAATN)
   (R)-3-Hydroxytetradecanoyl-[acyl-carrier protein] + UDP-2-N-acetylglucose-2,3-diamine <-> Acyl carrier protein + H+ + UDP-3-N-(3-hydroxytetradecanoyl)-2-N-acetylglucosediamine  (cytosol)
   Genes: WP_073097067.1

10. UDP-3-N-2-N-acetylglucosediamine deacetylase (UHGADAN)
   H2O + UDP-3-N-(3-hydroxytetradecanoyl)-2-N-acetylglucosediamine -> Acetate + UDP-3-N-(3-hydroxytetradecanoyl)-glucose-2,3-diamine  (cytosol)

11. UDP-3-N-(3-hydroxymyristoyl)glucosediamine 2-N-acyltransferase (U23GAATN)
   (R)-3-Hydroxytetradecanoyl-[acyl-carrier protein] + UDP-3-N-(3-hydroxytetradecanoyl)-glucose-2,3-diamine -> Acyl carrier protein + H+ + UDP-2,3-bis(3-hydroxytetradecanoyl)glucosediamine  (cytosol)
   Genes: WP_073097065.1

12. Lipid A disaccaride synthase (glucosediaminyl) (LPADSSN)
   2,3-Bis(3-hydroxytetradecanoyl)-beta-D-glucosediamine 1-phosphate + UDP-2,3-bis(3-hydroxytetradecanoyl)glucosediamine -> H+ + UDP + Lipid A Disaccharide (glucosediaminyl)  (cytosol)
   Genes: WP_073098104.1

13. Tetraacyldisaccharide 4'kinase (glucosediaminyl) (TDSKN)
   ATP + Lipid A Disaccharide (glucosediaminyl) -> ADP + H+ + 2,3,2'3'-Tetrakis(beta-hydroxymyristoyl)-D-glucosaminyl-1,6-beta-D-glucosediaminyl 1,4'-bisphosphate  (cytosol)
   Genes: WP_073098055.1

14. 3-deoxy-D-manno-octulosonic acid transferase (glucosediaminyl) (MOATN)
   CMP-3-deoxy-D-manno-octulosonate + 2,3,2'3'-Tetrakis(beta-hydroxymyristoyl)-D-glucosaminyl-1,6-beta-D-glucosediaminyl 1,4'-bisphosphate -> CMP + H+ + KDO-lipid IV(A) (glucosediaminyl)  (cytosol)
   Genes: WP_073095574.1

15. UDP-N-2,N-3-di-(3-hydroxyacyl)glucosediamine pyrophosphatase (USHDN)
   H2O + UDP-2,3-bis(3-hydroxytetradecanoyl)glucosediamine -> 2 H+ + UMP + 2,3-Bis(3-hydroxytetradecanoyl)-beta-D-glucosediamine 1-phosphate  (cytosol)
   Genes: WP_073094908.1

16. UDP-3-O-acetylglucosamine deacetylase (UHGADA), EC 3.5.1.108
   H2O + UDP-3-O-(3-hydroxytetradecanoyl)-N-acetylglucosamine -> Acetate + UDP-3-O-(3-hydroxytetradecanoyl)-D-glucosamine  (cytosol)
   Genes: WP_073097066.1

17. UDP-3-O-(3-hydroxymyristoyl)glucosamine acyltransferase (U23GAAT), EC 2.3.1.191
   (R)-3-Hydroxytetradecanoyl-[acyl-carrier protein] + UDP-3-O-(3-hydroxytetradecanoyl)-D-glucosamine -> Acyl carrier protein + H+ + UDP-2,3-bis(3-hydroxytetradecanoyl)glucosamine  (cytosol)
   Genes: WP_073097065.1

18. Lipid A disaccaride synthase (LPADSS), EC 2.4.1.182
   2,3-Bis(3-hydroxytetradecanoyl)-beta-D-glucosaminyl 1-phosphate + UDP-2,3-bis(3-hydroxytetradecanoyl)glucosamine -> H+ + Lipid A Disaccharide + UDP  (cytosol)
   Genes: WP_073098104.1

19. Tetraacyldisaccharide 4'kinase (TDSK), EC 2.7.1.130
   ATP + Lipid A Disaccharide -> ADP + H+ + 2,3,2'3'-Tetrakis(beta-hydroxymyristoyl)-D-glucosaminyl-1,6-beta-D-glucosamine 1,4'-bisphosphate  (cytosol)
   Genes: WP_073098055.1

20. UDP-sugar hydrolase (USHD), EC 3.6.1.54
   H2O + UDP-2,3-bis(3-hydroxytetradecanoyl)glucosamine -> 2 H+ + 2,3-Bis(3-hydroxytetradecanoyl)-beta-D-glucosaminyl 1-phosphate + UMP  (cytosol)
   Genes: WP_073094908.1

21. Endotoxin Synthesis (myristoyl transferase) (glucosediaminyl) (EDTXS2N)
   Myristoyl-ACP (n-C14:0ACP) + KDO(2)-lipid IV(A) with laurate (glucosediaminyl) -> Acyl carrier protein + KDO(2)-lipid (A) (glucosediaminyl)  (cytosol)

22. Heptosyltransferase I (LPS core synthesis) (glucosediaminyl) (HEPT1N)
   ADP-L-glycero-D-manno-heptose + KDO(2)-lipid (A) (glucosediaminyl) -> ADP + H+ + Heptosyl-kdo2-lipidA (glucosediaminyl)  (cytosol)

23. Heptosyltransferase II (LPS core synthesis) (glucosediaminyl) (HEPT2N)
   ADP-L-glycero-D-manno-heptose + Heptosyl-kdo2-lipidA (glucosediaminyl) -> ADP + H+ + Heptosyl-heptosyl-kdo2-lipidA (glucosediaminyl)  (cytosol)

24. Glucosyltransferase (LPS core synthesis) (glucosediamine) (glucosyl-(1->4Hep1)-heptosyl-(1->3)-heptosyl-(1->5)-kdo2-lipidA) (GLCTR4N)
   UDPglucose + Heptosyl-heptosyl-kdo2-lipidA (glucosediaminyl) -> H+ + UDP + Glucosyl-heptosyl-heptosyl-kdo2-lipidA (glucosediamine)  (cytosol)

25. Heptosyltransferase (LPS core synthesis) (glucosediamine) (heptosyl-(1->3Hep2)-glucosyl-(1->4Hep1)-heptosyl-(1->3)-heptosyl-(1->5)-kdo2-lipidA) (HEPT5N)
   ADP-L-glycero-D-manno-heptose + Glucosyl-heptosyl-heptosyl-kdo2-lipidA (glucosediamine) -> ADP + H+ + Heptosyl-glucosyl-heptosyl-heptosyl-kdo2-lipidA (glucosediamine)  (cytosol)

26. Geobacter metallireucens modelified lipid A transport via ABC system (periplasm) (GM2LIPAabcpp)
   ATP [cytosol] + H2O [cytosol] + Heptosyl-glucosyl-heptosyl-heptosyl-kdo2-lipidA (glucosediamine) [cytosol] -> ADP [cytosol] + H+ [cytosol] + Phosphate [cytosol] + Heptosyl-glucosyl-heptosyl-heptosyl-kdo2-lipidA (glucosediamine) [periplasm]
   Genes: WP_073094558.1

27. 4-amino-4-deoxy-L-arabinotransferase (LPS lipid A modification, periplasmic face of membrane)) (LA4NTGM2pp)
   Undecaprenyl phosphate-4-amino-4-deoxy-L-arabinose + Heptosyl-glucosyl-heptosyl-heptosyl-kdo2-lipidA (glucosediamine) -> Undecaprenyl phosphate + 4-Amino-4-deoxy-L-arabinose modified core oligosaccharide lipid A (G. metallireducens, variant 2)  (periplasm)
   Genes: WP_073095985.1

28. G. metallireducens core lipid A transport via ABC system (periplasm to extracellular) (GM2LIPAabctex)
   ATP [cytosol] + H2O [cytosol] + 4-Amino-4-deoxy-L-arabinose modified core oligosaccharide lipid A (G. metallireducens, variant 2) [periplasm] -> ADP [cytosol] + H+ [cytosol] + Phosphate [cytosol] + 4-Amino-4-deoxy-L-arabinose modified core oligosaccharide lipid A (G. metallireducens, variant 2) [extracellular space]

29. Undecaprenyl phosphate transport (cytoplasm to periplasm) (UDCPPtppi)
   Undecaprenyl phosphate [periplasm] -> Undecaprenyl phosphate [cytosol]

30. Sedoheptulose 7-phosphate isomerase (S7PI), EC 5.3.1.28
   Sedoheptulose 7-phosphate -> D-Glycero-D-manno-heptose 7-phosphate  (cytosol)

31. D-glycero-D-manno-heptose 7-phosphate kinase (GMHEPK)
   ATP + D-Glycero-D-manno-heptose 7-phosphate -> ADP + D-Glycero-D-manno-heptose 1,7-bisphosphate + H+  (cytosol)
   Genes: WP_073094590.1

32. D-glycero-D-manno-heptose 1,7-bisphosphate phosphatase (GMHEPPA)
   D-Glycero-D-manno-heptose 1,7-bisphosphate + H2O -> D-Glycero-D-manno-heptose 1-phosphate + Phosphate  (cytosol)

33. D-glycero-D-manno-hepose 1-phosphate adenyltransferase (GMHEPAT), EC 2.7.7.70
   ATP + D-Glycero-D-manno-heptose 1-phosphate + H+ -> ADP-D-glycero-D-manno-heptose + Diphosphate  (cytosol)
   Genes: WP_073094590.1

34. ADP-D-glycero-D-manno-heptose epimerase (AGMHE), EC 5.1.3.20
   ADP-D-glycero-D-manno-heptose -> ADP-L-glycero-D-manno-heptose  (cytosol)
   Genes: WP_073094688.1

35. UDP-N-acetylglucosamine 3-dehydrogenase, NAD-dependent (UACGAMDH)
   Nicotinamide adenine dinucleotide + UDP-N-acetyl-D-glucosamine <-> H+ + Nicotinamide adenine dinucleotide - reduced + UDP-2-acetamido-2-deoxy-alpha-D-ribo-hexopyranos-3-ulose  (cytosol)
   Genes: WP_073094495.1

36. UDP-2-acetamido-2-deoxy-alpha-D-ribo-hexopyranos-3-ulose 3-aminotransferase (UACGAMOAT)
   L-Glutamate + UDP-2-acetamido-2-deoxy-alpha-D-ribo-hexopyranos-3-ulose <-> 2-Oxoglutarate + UDP-2-N-acetylglucose-2,3-diamine  (cytosol)
   Genes: WP_073095817.1

37. UDP-4''-ketopentose:UDP-4-amino-4-deoxy-L-arabinose aminotransferase (UDPKAAT), EC 2.6.1.87
   L-Glutamate + UDP-4-keto-pyranose <-> 2-Oxoglutarate + Uridine 5''-diphospho-{beta}-4-deoxy-4-amino-L-arabinose  (cytosol)
   Genes: WP_073095174.1 or WP_073095235.1

38. UDP-glucuronate C-4'' decarboxylase (UDPGDC), EC 1.1.1.305
   Nicotinamide adenine dinucleotide + UDP-D-glucuronate -> CO2 + Nicotinamide adenine dinucleotide - reduced + UDP-4-keto-pyranose  (cytosol)

39. Transport (cytoplasm to periplasm) (ULA4Ntppi)
   Undecaprenyl phosphate-4-amino-4-deoxy-L-arabinose [cytosol] -> Undecaprenyl phosphate-4-amino-4-deoxy-L-arabinose [periplasm]